Organism: Physcomitrium patens
Source: MapMan bin assignment (MapMan store resource 542)

Genes assigned to this bin (2):
- pp3c16_10280v3.1
- pp3c5_21490v3.1

MapMan bin: Carbohydrate metabolism > oxidative pentose phosphate pathway > non-oxidative phase > ribose 5-phosphate isomerase
Identifier: 3.9.2.1
Parent bin: Carbohydrate metabolism > oxidative pentose phosphate pathway > non-oxidative phase
